Organism: Listeria grandensis FSL F6-0971. Proteins placed by automatic annotation (unreviewed entries).

Sub-pathway: (R)-pantoate from 3-methyl-2-oxobutanoate
Step 1 of 2: 3-methyl-2-oxobutanoate hydroxymethyltransferase (EC 2.1.2.11). Genes: panB (PGRAN_01475, W7BW34)
  (6R)-5,10-methylene-5,6,7,8-tetrahydrofolate + 3-methyl-2-oxobutanoate + H2O = 2-dehydropantoate + (6S)-5,6,7,8-tetrahydrofolate [RHEA:11824]
Step 2 of 2: 2-dehydropantoate 2-reductase (EC 1.1.1.169). Genes: PGRAN_00865 (W7BES1)
  (R)-pantoate + NADP(+) = 2-dehydropantoate + NADPH + H(+) [RHEA:16233]

Sub-pathway: beta-alanine from L-aspartate
Step 1 of 1: aspartate 1-decarboxylase (EC 4.1.1.11). Genes: panD (PGRAN_01485, W7BID3)
  L-aspartate + H(+) = beta-alanine + CO2 [RHEA:19497]

Sub-pathway: (R)-pantothenate from (R)-pantoate and beta-alanine
Step 1 of 1: pantoate--beta-alanine ligase (AMP-forming) (EC 6.3.2.1). Genes: panC (PGRAN_01480, W7BBP0)
  (R)-pantoate + beta-alanine + ATP = (R)-pantothenate + AMP + diphosphate + H(+) [RHEA:10912]

Pathway: (R)-pantothenate biosynthesis (cofactor biosynthesis) in Listeria grandensis FSL F6-0971.
